One subsystem of 1944635.3 (emmamglass/ProbioticsAndWomensHealth), a genome-scale metabolic model of Sutterella seckii: 3 reactions and 1 gene.
The model file names no subsystems; reactions are grouped by the subsystem or pathway that their identifiers have in BiGG, VMH, KEGG or MetaCyc, so a group may be only a fragment of its pathway.
The model names genes by KEGG entries, such as abaw:D5400_05075. These are probably homologs, not this organism's own genes.

- NADPH + H+ + Geranylgeranyl diphosphate ⇌ Dihydrogeranylgeranyl diphosphate + NADP in the cytosol. RXN-7658 (EC 1.3.1.-), encoded by abaw:D5400_05075.
- NADPH + H+ + Dihydrogeranylgeranyl diphosphate ⇌ NADP + Tetrahydrogeranylgeranyl diphosphate in the cytosol. RXN-7659 (EC 1.3.1.-), encoded by abaw:D5400_05075.
- Tetrahydrogeranylgeranyl diphosphate + NADPH + H+ ⇌ Phytyl diphosphate + NADP in the cytosol. RXN-7660 (EC 1.3.1.-), encoded by abaw:D5400_05075.

Subsystem: phytyl diphosphate biosynthesis